CTP biosynthesis via de novo pathway in Mastacembelus armatus

Class: Pyrimidine metabolism. Proteins placed by automatic annotation (unreviewed entries).

Sub-pathway: CTP from UDP
Step 2 of 2: CTP synthase (glutamine hydrolyzing) (EC 6.3.4.2). Genes: ENSMAMG00000002143.2 (A0A3Q3L0G5), ENSMAMG00000007019.2 (A0A3Q3RUP1)
  UTP + L-glutamine + ATP + H2O = CTP + L-glutamate + ADP + phosphate + 2 H(+) [RHEA:26426]
